Pathway: Glycolysis / Gluconeogenesis - Paenibacillus chitinolyticus
KEGG pathway pchi00010
Organism: Paenibacillus chitinolyticus (Prokaryotes > Bacteria > Bacilli > Paenibacillus)
Derived from the reference map by orthology, which does not show that the pathway is active here.
Class: Metabolism > Carbohydrate metabolism

Glycolysis is the process of converting glucose into pyruvate and generating small amounts of ATP (energy) and NADH (reducing power). It is a central pathway that produces important precursor metabolites: six-carbon compounds of glucose-6P and fructose-6P and three-carbon compounds of glycerone-P, glyceraldehyde-3P, glycerate-3P, phosphoenolpyruvate, and pyruvate. Acetyl-CoA, another important precursor metabolite, is produced by oxidative decarboxylation of pyruvate. When the enzyme genes of this pathway are examined in completely sequenced genomes, the reaction steps of three-carbon compounds from glycerone-P to pyruvate form a conserved core module, which is found in almost all organisms and which sometimes contains operon structures in bacterial genomes. Gluconeogenesis is a synthesis pathway of glucose from noncarbohydrate precursors. It is essentially a reversal of glycolysis with minor variations of alternative paths.

Glycolysis (Embden-Meyerhof pathway), glucose => pyruvate (module M00001, complete in this genome)
1) alpha-D-Glucose => alpha-D-Glucose 6-phosphate. ATP + alpha-D-Glucose <=> ADP + alpha-D-Glucose 6-phosphate (R01786, EC 2.7.1.2). Catalysed by glucokinase: PC41400_03490, PC41400_10275, PC41400_28425, PC41400_28765.
2) alpha-D-Glucose 6-phosphate <=> D-Fructose 6-phosphate (R13199, EC 5.3.1.9). Catalysed by glucose-6-phosphate isomerase: PC41400_05645.
3) D-Fructose 6-phosphate => D-Fructose 1,6-bisphosphate. ATP + D-Fructose 6-phosphate <=> ADP + D-Fructose 1,6-bisphosphate (R00756, EC 2.7.1.11). Catalysed by 6-phosphofructokinase 1: pfkA (PC41400_09970).
4) D-Fructose 1,6-bisphosphate <=> Glycerone phosphate + D-Glyceraldehyde 3-phosphate (R01068, EC 4.1.2.13). Catalysed by fructose-bisphosphate aldolase, class II: fba (PC41400_29410); fructose-bisphosphate aldolase, class I: PC41400_02295.
5) Glycerone phosphate <=> D-Glyceraldehyde 3-phosphate. D-Glyceraldehyde 3-phosphate <=> Glycerone phosphate (R01015, EC 5.3.1.1). Catalysed by triosephosphate isomerase (TIM): PC41400_03550.
6) D-Glyceraldehyde 3-phosphate <=> 3-Phospho-D-glyceroyl phosphate. D-Glyceraldehyde 3-phosphate + Orthophosphate + NAD+ <=> 3-Phospho-D-glyceroyl phosphate + NADH + H+ (R01061, EC 1.2.1.12, 1.2.1.59). Catalysed by glyceraldehyde 3-phosphate dehydrogenase (phosphorylating): gap (PC41400_03540); glyceraldehyde-3-phosphate dehydrogenase (NAD(P)+) (phosphorylating): gap (PC41400_08900). Alternatively: D-Glyceraldehyde 3-phosphate + Orthophosphate + NADP+ <=> 3-Phospho-D-glyceroyl phosphate + NADPH + H+ (R01063, EC 1.2.1.59). Catalysed by glyceraldehyde-3-phosphate dehydrogenase (NAD(P)+) (phosphorylating): gap.
7) 3-Phospho-D-glyceroyl phosphate <=> 3-Phospho-D-glycerate. ATP + 3-Phospho-D-glycerate <=> ADP + 3-Phospho-D-glyceroyl phosphate (R01512, EC 2.7.2.3). Catalysed by phosphoglycerate kinase: pgk (PC41400_03545).
8) 3-Phospho-D-glycerate <=> 2-Phospho-D-glycerate. 2-Phospho-D-glycerate <=> 3-Phospho-D-glycerate (R01518, EC 5.4.2.11, 5.4.2.12). Catalysed by 2,3-bisphosphoglycerate-dependent phosphoglycerate mutase: PC41400_19140; 2,3-bisphosphoglycerate-independent phosphoglycerate mutase: PC41400_03555; 2,3-bisphosphoglycerate-dependent phosphoglycerate mutase: PC41400_11865, PC41400_23695; 2,3-bisphosphoglycerate-independent phosphoglycerate mutase: PC41400_17535.
9) 2-Phospho-D-glycerate <=> Phosphoenolpyruvate. 2-Phospho-D-glycerate <=> Phosphoenolpyruvate + H2O (R00658, EC 4.2.1.11). Catalysed by enolase 1/2/3: PC41400_03560.
10) Phosphoenolpyruvate => Pyruvate. ATP + Pyruvate <=> ADP + Phosphoenolpyruvate (R00200, EC 2.7.1.40). Catalysed by pyruvate kinase: pyk (PC41400_08690), pyk (PC41400_14000).

Pyruvate oxidation, pyruvate => acetyl-CoA (module M00307, complete in this genome)
1) Pyruvate + Thiamin diphosphate => 2-(alpha-Hydroxyethyl)thiamine diphosphate. Pyruvate + Thiamin diphosphate <=> 2-(alpha-Hydroxyethyl)thiamine diphosphate + CO2 (R00014, EC 1.2.4.1). Catalysed by pyruvate dehydrogenase E1 component subunit alpha: pdhA (PC41400_24015); pyruvate dehydrogenase E1 component subunit beta: PC41400_24010.
2) 2-(alpha-Hydroxyethyl)thiamine diphosphate + Enzyme N6-(lipoyl)lysine <=> [Dihydrolipoyllysine-residue acetyltransferase] S-acetyldihydrolipoyllysine + Thiamin diphosphate (R03270, EC 1.2.4.1). Catalysed by pyruvate dehydrogenase E1 component subunit alpha: pdhA; pyruvate dehydrogenase E1 component subunit beta: PC41400_24010.
3) [Dihydrolipoyllysine-residue acetyltransferase] S-acetyldihydrolipoyllysine <=> Acetyl-CoA + Enzyme N6-(dihydrolipoyl)lysine. Acetyl-CoA + Enzyme N6-(dihydrolipoyl)lysine <=> CoA + [Dihydrolipoyllysine-residue acetyltransferase] S-acetyldihydrolipoyllysine (R02569, EC 2.3.1.12). Catalysed by pyruvate dehydrogenase E2 component (dihydrolipoyllysine-residue acetyltransferase): PC41400_24005.
- Alternative to steps 1-3: Pyruvate => Acetyl-CoA. Pyruvate + CoA + NAD+ <=> Acetyl-CoA + CO2 + NADH + H+ (R00209, EC 1.2.1.104). Catalysed by pyruvate dehydrogenase E1 component subunit alpha: pdhA; pyruvate dehydrogenase E1 component subunit beta: PC41400_24010; dihydrolipoyl dehydrogenase: lpdA (PC41400_11365), lpdA (PC41400_17940), lpdA (PC41400_24000); pyruvate dehydrogenase E2 component (dihydrolipoyllysine-residue acetyltransferase): PC41400_24005. Alternatively: 2 Reduced ferredoxin + Acetyl-CoA + CO2 + 2 H+ <=> 2 Oxidized ferredoxin + Pyruvate + CoA (R01196, EC 1.2.7.11). Catalysed by 2-oxoglutarate/2-oxoacid ferredoxin oxidoreductase subunit alpha: PC41400_21025; 2-oxoglutarate/2-oxoacid ferredoxin oxidoreductase subunit beta: PC41400_21020.
4) Enzyme N6-(dihydrolipoyl)lysine <=> Enzyme N6-(lipoyl)lysine. Enzyme N6-(dihydrolipoyl)lysine + NAD+ <=> Enzyme N6-(lipoyl)lysine + NADH + H+ (R07618, EC 1.8.1.4). Catalysed by dihydrolipoyl dehydrogenase: lpdA.

Further reactions
- D-Fructose 1,6-bisphosphate => D-Fructose 6-phosphate. D-Fructose 1,6-bisphosphate + H2O <=> D-Fructose 6-phosphate + Orthophosphate (R00762, EC 3.1.3.11). Catalysed by fructose-1,6-bisphosphatase II: glpX (PC41400_24945); fructose-1,6-bisphosphatase III: PC41400_17360.
- alpha-D-Glucose <=> beta-D-Glucose (R01602, EC 5.1.3.3). Catalysed by aldose 1-epimerase: PC41400_10650.
- beta-D-Glucose => beta-D-Glucose 6-phosphate. ATP + beta-D-Glucose <=> ADP + beta-D-Glucose 6-phosphate (R01600, EC 2.7.1.2). Catalysed by glucokinase: PC41400_03490, PC41400_10275, PC41400_28425, PC41400_28765.
- alpha-D-Glucose 6-phosphate <=> beta-D-Glucose 6-phosphate (R02739, EC 5.3.1.9). Catalysed by glucose-6-phosphate isomerase: PC41400_05645.
- alpha-D-Glucose 6-phosphate <=> beta-D-Fructose 6-phosphate (R02740, EC 5.3.1.9). Catalysed by glucose-6-phosphate isomerase: PC41400_05645.
- Pyruvate <=> Phosphoenolpyruvate. ATP + Pyruvate + Orthophosphate <=> AMP + Phosphoenolpyruvate + Diphosphate (R00206, EC 2.7.9.1). Catalysed by pyruvate, orthophosphate dikinase: PC41400_24935.
- Acetate => Acetyl-CoA. ATP + Acetate + CoA <=> AMP + Diphosphate + Acetyl-CoA (R00235, EC 6.2.1.1). Catalysed by acetyl-CoA synthetase: PC41400_19525, PC41400_22295.
- Acetaldehyde <=> Acetate. Acetaldehyde + NAD+ + H2O <=> Acetate + NADH + H+ (R00710, EC 1.2.1.3). Catalysed by aldehyde dehydrogenase (NAD+): PC41400_12520, PC41400_24350.
- (S)-Lactate <=> Pyruvate. (S)-Lactate + NAD+ <=> Pyruvate + NADH + H+ (R00703, EC 1.1.1.27). Catalysed by L-lactate dehydrogenase: PC41400_13495.
- Ethanol <=> Acetaldehyde. Ethanol + NAD+ <=> Acetaldehyde + NADH + H+ (R00754, EC 1.1.1.1). Catalysed by acetaldehyde dehydrogenase / alcohol dehydrogenase: PC41400_23230.
- D-Glucose 1-phosphate <=> alpha-D-Glucose 6-phosphate (R00959, EC 5.4.2.2). Catalysed by phosphoglucomutase: PC41400_02565.
- D-Glucose => alpha-D-Glucose 6-phosphate. Protein N(pi)-phospho-L-histidine + D-Glucose <=> Protein histidine + alpha-D-Glucose 6-phosphate (R02738, EC 2.7.1.199). Catalysed by glucose PTS system EIICBA or EIICB component: PC41400_04715, PC41400_22335.
- Salicin 6-phosphate => beta-D-Glucose 6-phosphate. Salicin 6-phosphate + H2O <=> Salicyl alcohol + beta-D-Glucose 6-phosphate (R05134, EC 3.2.1.86). Catalysed by 6-phospho-beta-glucosidase: PC41400_27685.
- Arbutin 6-phosphate => beta-D-Glucose 6-phosphate. Arbutin 6-phosphate + H2O <=> Hydroquinone + beta-D-Glucose 6-phosphate (R05133, EC 3.2.1.86). Catalysed by 6-phospho-beta-glucosidase: PC41400_27685.

Compounds on the reference map, across all species
Pyruvate; Acetyl-CoA; D-Glucose; Acetate; Oxaloacetate; Thiamin diphosphate; Phosphoenolpyruvate; Acetaldehyde; D-Fructose 6-phosphate; D-Glucose 1-phosphate; Glycerone phosphate; D-Glyceraldehyde 3-phosphate; (S)-Lactate; 3-Phospho-D-glycerate; beta-D-Glucose; 3-Phospho-D-glyceroyl phosphate; alpha-D-Glucose; D-Fructose 1,6-bisphosphate; Ethanol; 2-Phospho-D-glycerate; alpha-D-Glucose 6-phosphate; 2,3-Bisphospho-D-glycerate; beta-D-Glucose 6-phosphate; Salicin; 2-(alpha-Hydroxyethyl)thiamine diphosphate; Arbutin; Arbutin 6-phosphate; Salicin 6-phosphate; Enzyme N6-(lipoyl)lysine; Enzyme N6-(dihydrolipoyl)lysine; [Dihydrolipoyllysine-residue acetyltransferase] S-acetyldihydrolipoyllysine

Modules complete in this genome
- Glycolysis, core module involving three-carbon compounds (M00002)
- Glycolysis (Embden-Meyerhof pathway), glucose => pyruvate (M00001)
- Pyruvate oxidation, pyruvate => acetyl-CoA (M00307)

Related pathways
- Citrate cycle (TCA cycle); Pentose phosphate pathway; Starch and sucrose metabolism; Pyruvate metabolism; Propanoate metabolism; Carbon fixation by Calvin cycle
